Fatty acid biosynthesis - Mycobacterium noviomagense
KEGG pathway mnv00061
Organism: Mycobacterium noviomagense (Prokaryotes > Bacteria > Actinomycetota > Mycobacterium)
Projected from a reference pathway through KEGG orthologs, so not all of it need apply to this organism.
Class: Metabolism > Lipid metabolism

Fatty acid biosynthesis, elongation (module M00083, complete in this genome):
1. Acetyl-[acyl-carrier protein] + Malonyl-[acyl-carrier protein] => Acetoacetyl-[acp]. Acetyl-[acyl-carrier protein] + Malonyl-[acyl-carrier protein] <=> Acetoacetyl-[acp] + CO2 + Acyl-carrier protein (R04355, EC 2.3.1.-). Catalysed by fatty acid synthase, bacteria type: fas (MNVI_02360).
2. Acetoacetyl-[acp] <=> (3R)-3-Hydroxybutanoyl-[acyl-carrier protein]. (3R)-3-Hydroxybutanoyl-[acyl-carrier protein] + NADP+ <=> Acetoacetyl-[acp] + NADPH + H+ (R04533, EC 1.1.1.100, 2.3.1.-). Catalysed by 3-oxoacyl-[acyl-carrier protein] reductase: MNVI_02970, fabG2 (MNVI_03120), MNVI_09780, MNVI_09930, MNVI_12400, fabG4 (MNVI_20020); fatty acid synthase, bacteria type: fas.
3. (3R)-3-Hydroxybutanoyl-[acyl-carrier protein] <=> But-2-enoyl-[acyl-carrier protein]. (3R)-3-Hydroxybutanoyl-[acyl-carrier protein] <=> But-2-enoyl-[acyl-carrier protein] + H2O (R04428, EC 2.3.1.-). Catalysed by fatty acid synthase, bacteria type: fas.
4. But-2-enoyl-[acyl-carrier protein] <=> Butyryl-[acp]. Butyryl-[acp] + NAD+ <=> But-2-enoyl-[acyl-carrier protein] + NADH + H+ (R04429, EC 2.3.1.-). Catalysed by fatty acid synthase, bacteria type: fas.
5. Butyryl-[acp] + Malonyl-[acyl-carrier protein] => 3-Oxohexanoyl-[acp]. Butyryl-[acp] + Malonyl-[acyl-carrier protein] <=> 3-Oxohexanoyl-[acp] + CO2 + Acyl-carrier protein (R04952, EC 2.3.1.-). Catalysed by fatty acid synthase, bacteria type: fas.
6. 3-Oxohexanoyl-[acp] <=> (3R)-3-Hydroxyhexanoyl-[acyl-carrier protein]. (3R)-3-Hydroxyhexanoyl-[acyl-carrier protein] + NADP+ <=> 3-Oxohexanoyl-[acp] + NADPH + H+ (R04953, EC 1.1.1.100, 2.3.1.-). Catalysed by 3-oxoacyl-[acyl-carrier protein] reductase: MNVI_02970, fabG2, MNVI_09780, MNVI_09930, MNVI_12400, fabG4; fatty acid synthase, bacteria type: fas.
7. (3R)-3-Hydroxyhexanoyl-[acyl-carrier protein] <=> trans-Hex-2-enoyl-[acp]. (3R)-3-Hydroxyhexanoyl-[acyl-carrier protein] <=> trans-Hex-2-enoyl-[acp] + H2O (R04954, EC 2.3.1.-). Catalysed by fatty acid synthase, bacteria type: fas.
8. trans-Hex-2-enoyl-[acp] <=> Hexanoyl-[acp]. Hexanoyl-[acp] + NAD+ <=> trans-Hex-2-enoyl-[acp] + NADH + H+ (R04955, EC 2.3.1.-). Catalysed by fatty acid synthase, bacteria type: fas.
9. Hexanoyl-[acp] + Malonyl-[acyl-carrier protein] => 3-Oxooctanoyl-[acp]. Hexanoyl-[acp] + Malonyl-[acyl-carrier protein] <=> 3-Oxooctanoyl-[acp] + CO2 + Acyl-carrier protein (R04957, EC 2.3.1.-). Catalysed by fatty acid synthase, bacteria type: fas.
10. 3-Oxooctanoyl-[acp] <=> (3R)-3-Hydroxyoctanoyl-[acyl-carrier protein]. (3R)-3-Hydroxyoctanoyl-[acyl-carrier protein] + NADP+ <=> 3-Oxooctanoyl-[acp] + NADPH + H+ (R04536, EC 1.1.1.100, 2.3.1.-). Catalysed by 3-oxoacyl-[acyl-carrier protein] reductase: MNVI_02970, fabG2, MNVI_09780, MNVI_09930, MNVI_12400, fabG4; fatty acid synthase, bacteria type: fas.
11. (3R)-3-Hydroxyoctanoyl-[acyl-carrier protein] <=> trans-Oct-2-enoyl-[acp]. (3R)-3-Hydroxyoctanoyl-[acyl-carrier protein] <=> trans-Oct-2-enoyl-[acp] + H2O (R04537, EC 2.3.1.-). Catalysed by fatty acid synthase, bacteria type: fas.
12. trans-Oct-2-enoyl-[acp] <=> Octanoyl-[acp]. Octanoyl-[acp] + NAD+ <=> trans-Oct-2-enoyl-[acp] + NADH + H+ (R04958, EC 2.3.1.-). Catalysed by fatty acid synthase, bacteria type: fas.
13. Octanoyl-[acp] + Malonyl-[acyl-carrier protein] => 3-Oxodecanoyl-[acp]. Octanoyl-[acp] + Malonyl-[acyl-carrier protein] <=> 3-Oxodecanoyl-[acp] + CO2 + Acyl-carrier protein (R04960, EC 2.3.1.-). Catalysed by fatty acid synthase, bacteria type: fas.
14. 3-Oxodecanoyl-[acp] <=> (3R)-3-Hydroxydecanoyl-[acyl-carrier protein]. (3R)-3-Hydroxydecanoyl-[acyl-carrier protein] + NADP+ <=> 3-Oxodecanoyl-[acp] + NADPH (R04534, EC 1.1.1.100, 2.3.1.-). Catalysed by 3-oxoacyl-[acyl-carrier protein] reductase: MNVI_02970, fabG2, MNVI_09780, MNVI_09930, MNVI_12400, fabG4; fatty acid synthase, bacteria type: fas.
15. (3R)-3-Hydroxydecanoyl-[acyl-carrier protein] <=> trans-Dec-2-enoyl-[acp]. (3R)-3-Hydroxydecanoyl-[acyl-carrier protein] <=> trans-Dec-2-enoyl-[acp] + H2O (R04535, EC 2.3.1.-). Catalysed by fatty acid synthase, bacteria type: fas.
16. trans-Dec-2-enoyl-[acp] <=> Decanoyl-[acp]. Decanoyl-[acp] + NAD+ <=> trans-Dec-2-enoyl-[acp] + NADH + H+ (R04961, EC 2.3.1.-). Catalysed by fatty acid synthase, bacteria type: fas.
17. Decanoyl-[acp] + Malonyl-[acyl-carrier protein] => 3-Oxododecanoyl-[acp]. Decanoyl-[acp] + Malonyl-[acyl-carrier protein] <=> 3-Oxododecanoyl-[acp] + CO2 + Acyl-carrier protein (R04963, EC 2.3.1.-). Catalysed by fatty acid synthase, bacteria type: fas.
18. 3-Oxododecanoyl-[acp] <=> (3R)-3-Hydroxydodecanoyl-[acyl-carrier protein]. (3R)-3-Hydroxydodecanoyl-[acyl-carrier protein] + NADP+ <=> 3-Oxododecanoyl-[acp] + NADPH + H+ (R04964, EC 1.1.1.100, 2.3.1.-). Catalysed by 3-oxoacyl-[acyl-carrier protein] reductase: MNVI_02970, fabG2, MNVI_09780, MNVI_09930, MNVI_12400, fabG4; fatty acid synthase, bacteria type: fas.
19. (3R)-3-Hydroxydodecanoyl-[acyl-carrier protein] <=> trans-Dodec-2-enoyl-[acp]. (3R)-3-Hydroxydodecanoyl-[acyl-carrier protein] <=> trans-Dodec-2-enoyl-[acp] + H2O (R04965, EC 2.3.1.-). Catalysed by fatty acid synthase, bacteria type: fas.
20. trans-Dodec-2-enoyl-[acp] <=> Dodecanoyl-[acyl-carrier protein]. Dodecanoyl-[acyl-carrier protein] + NAD+ <=> trans-Dodec-2-enoyl-[acp] + NADH + H+ (R04724, EC 2.3.1.-). Catalysed by fatty acid synthase, bacteria type: fas.
21. Dodecanoyl-[acyl-carrier protein] + Malonyl-[acyl-carrier protein] => 3-Oxotetradecanoyl-[acp]. Dodecanoyl-[acyl-carrier protein] + Malonyl-[acyl-carrier protein] <=> 3-Oxotetradecanoyl-[acp] + CO2 + Acyl-carrier protein (R04726, EC 2.3.1.-). Catalysed by fatty acid synthase, bacteria type: fas.
22. 3-Oxotetradecanoyl-[acp] <=> (3R)-3-Hydroxytetradecanoyl-[acyl-carrier protein]. (3R)-3-Hydroxytetradecanoyl-[acyl-carrier protein] + NADP+ <=> 3-Oxotetradecanoyl-[acp] + NADPH + H+ (R04566, EC 1.1.1.100, 2.3.1.-). Catalysed by 3-oxoacyl-[acyl-carrier protein] reductase: MNVI_02970, fabG2, MNVI_09780, MNVI_09930, MNVI_12400, fabG4; fatty acid synthase, bacteria type: fas.
23. (3R)-3-Hydroxytetradecanoyl-[acyl-carrier protein] <=> trans-Tetradec-2-enoyl-[acp]. (3R)-3-Hydroxytetradecanoyl-[acyl-carrier protein] <=> trans-Tetradec-2-enoyl-[acp] + H2O (R04568, EC 2.3.1.-). Catalysed by fatty acid synthase, bacteria type: fas.
24. trans-Tetradec-2-enoyl-[acp] <=> Tetradecanoyl-[acp]. Tetradecanoyl-[acp] + NAD+ <=> trans-Tetradec-2-enoyl-[acp] + NADH + H+ (R04966, EC 2.3.1.-). Catalysed by fatty acid synthase, bacteria type: fas.
25. Tetradecanoyl-[acp] + Malonyl-[acyl-carrier protein] => 3-Oxohexadecanoyl-[acp]. Tetradecanoyl-[acp] + Malonyl-[acyl-carrier protein] <=> 3-Oxohexadecanoyl-[acp] + CO2 + Acyl-carrier protein (R04968, EC 2.3.1.-). Catalysed by fatty acid synthase, bacteria type: fas.
26. 3-Oxohexadecanoyl-[acp] <=> (3R)-3-Hydroxypalmitoyl-[acyl-carrier protein]. (3R)-3-Hydroxypalmitoyl-[acyl-carrier protein] + NADP+ <=> 3-Oxohexadecanoyl-[acp] + NADPH + H+ (R04543, EC 1.1.1.100, 2.3.1.-). Catalysed by 3-oxoacyl-[acyl-carrier protein] reductase: MNVI_02970, fabG2, MNVI_09780, MNVI_09930, MNVI_12400, fabG4; fatty acid synthase, bacteria type: fas.
27. (3R)-3-Hydroxypalmitoyl-[acyl-carrier protein] <=> trans-Hexadec-2-enoyl-[acp]. (3R)-3-Hydroxypalmitoyl-[acyl-carrier protein] <=> trans-Hexadec-2-enoyl-[acp] + H2O (R04544, EC 2.3.1.-). Catalysed by fatty acid synthase, bacteria type: fas.
28. trans-Hexadec-2-enoyl-[acp] <=> Hexadecanoyl-[acp]. Hexadecanoyl-[acp] + NAD+ <=> trans-Hexadec-2-enoyl-[acp] + NADH + H+ (R04969, EC 2.3.1.-). Catalysed by fatty acid synthase, bacteria type: fas.

Fatty acid biosynthesis, initiation (module M00082, complete in this genome):
1. Acetyl-CoA <=> Malonyl-CoA. ATP + Acetyl-CoA + HCO3- <=> ADP + Orthophosphate + Malonyl-CoA (R00742, EC 6.4.1.2). Catalysed by acetyl-CoA carboxylase biotin carboxyl carrier protein: MNVI_28600; acetyl-CoA/propionyl-CoA/long-chain acyl-CoA carboxylase, biotin carboxylase, biotin carboxyl carrier protein: accA3 (MNVI_27890); acetyl-CoA/propionyl-CoA carboxylase carboxyl transferase subunit: accD6 (MNVI_45170).
2. Malonyl-CoA => Malonyl-[acyl-carrier protein]. Malonyl-CoA + Acyl-carrier protein <=> CoA + Malonyl-[acyl-carrier protein] (R01626, EC 2.3.1.39, 2.3.1.-). Catalysed by [acyl-carrier-protein] S-malonyltransferase: fabD2 (MNVI_24890), fabD (MNVI_45130); fatty acid synthase, bacteria type: fas.
3. From the substrate of step 1: Acetyl-CoA => Acetyl-[acyl-carrier protein]. Acetyl-CoA + Acyl-carrier protein <=> CoA + Acetyl-[acyl-carrier protein] (R01624, EC 2.3.1.-). Catalysed by fatty acid synthase, bacteria type: fas.
4. Acetyl-[acyl-carrier protein] + Malonyl-[acyl-carrier protein] => Acetoacetyl-[acp]. Reaction R04355 (fas), as in step 1 of module M00083.
  Alternative to steps 3-4: Acetyl-CoA + Malonyl-[acyl-carrier protein] => Acetoacetyl-[acp]. Acetyl-CoA + Malonyl-[acyl-carrier protein] <=> Acetoacetyl-[acp] + CoA + CO2 (R10707, EC 2.3.1.180). Catalysed by 3-oxoacyl-[acyl-carrier-protein] synthase III: MNVI_05530, MNVI_25930, MNVI_35570, MNVI_35580, MNVI_35590.

Further reactions:
  Hexadecanoic acid => Palmitoyl-CoA. ATP + Hexadecanoic acid + CoA <=> AMP + Palmitoyl-CoA + Diphosphate (R01280, EC 6.2.1.3). Catalysed by long-chain-fatty-acid---CoA ligase: MNVI_03050, MNVI_05070, MNVI_10340, MNVI_19610, fadD15 (MNVI_44140).
  3-Oxoacyl-[acyl-carrier protein] <=> (3R)-3-Hydroxyacyl-[acyl-carrier protein]. (3R)-3-Hydroxyacyl-[acyl-carrier protein] + NADP+ <=> 3-Oxoacyl-[acyl-carrier protein] + NADPH + H+ (R02767, EC 1.1.1.100). Catalysed by 3-oxoacyl-[acyl-carrier protein] reductase: MNVI_02970, fabG2, MNVI_09780, MNVI_09930, MNVI_12400, fabG4.
  Hexadecanoyl-[acp] + Malonyl-[acyl-carrier protein] => 3-Oxostearoyl-[acp]. Hexadecanoyl-[acp] + Malonyl-[acyl-carrier protein] <=> 3-Oxostearoyl-[acp] + Acyl-carrier protein + CO2 (R07762, EC 2.3.1.-). Catalysed by fatty acid synthase, bacteria type: fas.
  3-Oxostearoyl-[acp] <=> (3R)-3-Hydroxyoctadecanoyl-[acyl-carrier protein]. 3-Oxostearoyl-[acp] + NADPH + H+ <=> (3R)-3-Hydroxyoctadecanoyl-[acyl-carrier protein] + NADP+ (R07763, EC 1.1.1.100, 2.3.1.-). Catalysed by 3-oxoacyl-[acyl-carrier protein] reductase: MNVI_02970, fabG2, MNVI_09780, MNVI_09930, MNVI_12400, fabG4; fatty acid synthase, bacteria type: fas.
  (3R)-3-Hydroxyoctadecanoyl-[acyl-carrier protein] <=> (2E)-Octadecenoyl-[acp]. (3R)-3-Hydroxyoctadecanoyl-[acyl-carrier protein] <=> (2E)-Octadecenoyl-[acp] + H2O (R07764, EC 2.3.1.-). Catalysed by fatty acid synthase, bacteria type: fas.
  (2E)-Octadecenoyl-[acp] <=> Octadecanoyl-[acyl-carrier protein]. (2E)-Octadecenoyl-[acp] + NADH + H+ <=> Octadecanoyl-[acyl-carrier protein] + NAD+ (R07765, EC 2.3.1.-). Catalysed by fatty acid synthase, bacteria type: fas.
  Octadecanoyl-[acyl-carrier protein] => Oleoyl-[acyl-carrier protein]. Octadecanoyl-[acyl-carrier protein] + 2 Reduced ferredoxin + Oxygen + 2 H+ <=> Oleoyl-[acyl-carrier protein] + 2 Oxidized ferredoxin + 2 H2O (R03370, EC 1.14.19.2). Catalysed by acyl-[acyl-carrier protein] desaturase: desA1 (MNVI_10540); acyl-[acyl-carrier protein] desaturase: desA2 (MNVI_06250).
  Hexadecanoyl-[acp] => Hexadecenoyl-[acyl-carrier protein]. Hexadecanoyl-[acp] + 2 Reduced ferredoxin + Oxygen + 2 H+ <=> Hexadecenoyl-[acyl-carrier protein] + 2 Oxidized ferredoxin + 2 H2O (R08161, EC 1.14.19.2). Catalysed by acyl-[acyl-carrier protein] desaturase: desA1; acyl-[acyl-carrier protein] desaturase: desA2.
  Hexadecanoyl-[acp] => Palmitoyl-CoA. Hexadecanoyl-[acp] + CoA <=> Palmitoyl-CoA + Acyl-carrier protein (R10700, EC 2.3.1.-). Catalysed by fatty acid synthase, bacteria type: fas.
  Long-chain fatty acid => Long-chain acyl-CoA. ATP + Long-chain fatty acid + CoA <=> AMP + Diphosphate + Long-chain acyl-CoA (R00390, EC 6.2.1.3). Catalysed by long-chain-fatty-acid---CoA ligase: MNVI_03050, MNVI_05070, MNVI_10340, MNVI_19610, fadD15.
  Malonyl-CoA + Acetyl-CoA => Long-chain acyl-CoA. Acetyl-CoA + n Malonyl-CoA + n NADPH + n NADH + 2n H+ <=> Long-chain acyl-CoA + n CoA + n CO2 + n NADP+ + n NAD+ + n H2O (R12328, EC 2.3.1.-). Catalysed by fatty acid synthase, bacteria type: fas.

Compounds on the reference map, across all species:
Acetyl-CoA; Malonyl-CoA; Palmitoyl-CoA; Acyl-[acyl-carrier protein]; Acyl-carrier protein; Hexadecanoic acid; Malonate; Long-chain fatty acid; 3-Oxoacyl-[acyl-carrier protein]; trans-2,3-Dehydroacyl-[acyl-carrier protein]; (9Z)-Octadecenoic acid; Oleoyl-[acyl-carrier protein]; Malonyl-[acyl-carrier protein]; (3R)-3-Hydroxyacyl-[acyl-carrier protein]; Octadecanoic acid; Decanoic acid; Dodecanoic acid; Long-chain acyl-CoA; Acetyl-[acyl-carrier protein]; Octadecanoyl-[acyl-carrier protein]; cis-Dec-3-enoyl-[acp]; But-2-enoyl-[acyl-carrier protein]; (3R)-3-Hydroxybutanoyl-[acyl-carrier protein]; (3R)-3-Hydroxydecanoyl-[acyl-carrier protein]; (3R)-3-Hydroxyoctanoyl-[acyl-carrier protein]; (3R)-3-Hydroxypalmitoyl-[acyl-carrier protein]; (3R)-3-Hydroxytetradecanoyl-[acyl-carrier protein]; Dodecanoyl-[acyl-carrier protein]; Acetoacetyl-[acp]; Butyryl-[acp]; 3-Oxohexanoyl-[acp]; (3R)-3-Hydroxyhexanoyl-[acyl-carrier protein]; trans-Hex-2-enoyl-[acp]; Hexanoyl-[acp]; 3-Oxooctanoyl-[acp]; trans-Oct-2-enoyl-[acp]; Octanoyl-[acp]; 3-Oxodecanoyl-[acp]; trans-Dec-2-enoyl-[acp]; Decanoyl-[acp]; 3-Oxododecanoyl-[acp]; (3R)-3-Hydroxydodecanoyl-[acyl-carrier protein]; trans-Dodec-2-enoyl-[acp]; 3-Oxotetradecanoyl-[acp]; trans-Tetradec-2-enoyl-[acp]; Tetradecanoyl-[acp]; 3-Oxohexadecanoyl-[acp]; trans-Hexadec-2-enoyl-[acp]; Hexadecanoyl-[acp]; Octanoic acid; Tetradecanoic acid; (9Z)-Hexadecenoic acid; 3-Oxostearoyl-[acp]; (3R)-3-Hydroxyoctadecanoyl-[acyl-carrier protein]; (2E)-Octadecenoyl-[acp]; Hexadecenoyl-[acyl-carrier protein]; Long-chain acyl-[acyl-carrier protein]; n-7 Unsaturated acyl-[acyl-carrier protein]

Modules complete in this genome:
  beta-Oxidation, acyl-CoA synthesis (M00086)
  Fatty acid biosynthesis, initiation (M00082)
  Fatty acid biosynthesis, elongation (M00083)

Related pathways:
  Citrate cycle (TCA cycle); Fatty acid degradation; Mycolic acid biosynthesis; beta-Alanine metabolism; Glycerolipid metabolism; Glycerophospholipid metabolism; Pyruvate metabolism; Lipoic acid metabolism
